test (PW123970)

Organism: Mus musculus
Category: Signaling

Proteins:
Atrial natriuretic peptide receptor 1 (Npr1, P18293); Circadian locomoter output cycles protein kaput (Clock, O08785); Period circadian protein homolog 1 (Per1, B1ASX0); Cryptochrome-1 (Cry1, P97784); Casein kinase I isoform epsilon (Csnk1e, Q8R389)

Compounds and other labels in the diagram:
Phosphate